Pathway: Parkinson disease - Sorex araneus (European shrew)
KEGG pathway sara05012
Organism: Sorex araneus (European shrew) (Eukaryotes > Animals > Mammals > Eulipotyphla)
Genes are placed on KEGG's reference pathway by orthology. The organism may not use every step.
Class: Human Diseases > Neurodegenerative disease

Interactions and regulation (reference wiring, genes placed by orthology)
* Key: -> activation, -| inhibition, => induced expression, =| repressed expression, --- binding, -+- dissociation, ..> indirect effect, -/- lost interaction, ... state change.
* UBA1/UBA7 --- UBC group (UBC, UBA52, RPS27A, 101552443 [RP-S27Ae], 101558944 [RP-S27Ae])
* PRKN -/- UBE2L6/101545647 [UBE2L3]; the complex of PSMA6 group (PSMA6, PSMA2, PSMA4, PSMA8, PSMA7, PSMA5, PSMA1, PSMA3, PSMB6, PSMB7, PSMB3, PSMB2, PSMB5, PSMB1, PSMB4, 101552218 [PSMA3], 101556230 [PSMB7]) + PSMC2 group (PSMC2, PSMC1, PSMC4, PSMC6, PSMC3, PSMC5, PSMD2, PSMD1, PSMD3, PSMD9, PSMD12, PSMD11, PSMD6, PSMD7, PSMD13, PSMD4, PSMD14, PSMD8, ADRM1, 101550826 [PSMC4], 101559116 [PSMC5], 105943520 [PSMD3], 101543824 [PSMD4]); GPR37; SEPTIN5; SNCAIP
* UBE2L6/101545647 [UBE2L3] --- UBC group
* UBC group --- UBC group
* Adenosine -> ADORA2A
* ADORA2A -> GNAL/101539470 [GNAS]
* GNAL/101539470 [GNAS] -> ADCY5
* ADCY5 -> 3',5'-Cyclic AMP
* 3',5'-Cyclic AMP -> PRKACB group (PRKACB, PRKACA, 101546696 [PKA], 101554719 [PKA])
* Calcium cation -> CALM2 group (CALM2, CALML5, CALML4, CALML3, CALM1, CALM3, 101543973 [CALM])
* CALM2 group -> CAMK2G group (CAMK2G, CAMK2A, CAMK2B, CAMK2D)
* CAMK2G group -> MAPT (phosphorylation)
* PRKN -> PLCG1
* PLCG1 -> D-myo-Inositol 1,4,5-trisphosphate; Diacylglycerol
* D-myo-Inositol 1,4,5-trisphosphate -> ITPR1/ITPR2/ITPR3
* ITPR1/ITPR2/ITPR3 -> Calcium cation
* HSPA5 -| ATF6; ERN1; EIF2AK3
* ATF6 => DDIT3
* EIF2AK3 -> EIF2S1/101555179 [EIF2S1]
* EIF2S1/101555179 [EIF2S1] -> ATF4
* ATF4 => DDIT3
* ERN1 -> XBP1
* PRKN -/- MAOB/MAOA
* Dopamine -/- DRD2; DRD1
* DRD2 -/- GNAI2 group (GNAI2, GNAI3, GNAI1, 101545200 [GNAI])
* GNAI2 group -/- ADCY5
* DRD1 -/- GNAL/101539470 [GNAS]
* GNAL/101539470 [GNAS] -/- ADCY5
* ADCY5 -/- 3',5'-Cyclic AMP
* 3',5'-Cyclic AMP -/- PRKACB group
* Rotenone -| NDUFV1 group (NDUFV1, NDUFV2, NDUFV3, NDUFA2, NDUFA3, COXFA4, NDUFA5, NDUFA6, NDUFA7, NDUFA8, NDUFA9, NDUFA10, NDUFAB1, NDUFA11, NDUFA12, NDUFA13, NDUFB1, NDUFB2, NDUFB3, NDUFB4, NDUFB5, NDUFB6, NDUFB7, NDUFB8, NDUFB9, NDUFB10, NDUFB11, NDUFS1, NDUFS2, NDUFS3, NDUFS4, NDUFS5, NDUFS6, NDUFS7, NDUFS8, NDUFC1, NDUFC2, 101554385 [NDUFA5], 105943548 [NDUFA6], 101537479 [NDUFB5], 101541168 [NDUFS6])
* Manganese -| SDHA group (SDHA, SDHB, SDHC, SDHD)
* 1-Methyl-4-phenylpyridinium -| NDUFV1 group
* PINK1 -| NDUFV1 group
* Calcium cation -> VDAC1 group (VDAC1, SLC25A4, SLC25A6, SLC25A5, SLC25A31, PPIF, VDAC2, VDAC3)
* VDAC1 group -> 101538879 [CYC] group (101538879 [CYC], 101543860 [CYC], 101549686 [CYC], 101558408 [CYC])
* 101538879 [CYC] group -> CASP9
* CASP9 -> CASP3
* TRAP1 -| 101538879 [CYC] group
* PINK1 -/- HTRA2
* HTRA2 -| 101538879 [CYC] group
* APAF1 -> CASP9
* Maneb -| 101555430 [UQCRFS1] group (101555430 [UQCRFS1], 101555423 [CYC1], 101548951 [QCR1], 101544373 [QCR2], 101545563 [QCR2], 101545363 [QCR6], 101558821 [QCR7], 101540389 [QCR8], 101553451 [QCR9], 101539972 [QCR10])
* PINK1 -/- PRKN
* PRKN -/- MFN1/MFN2
* PARK7 -/- BCL2L1/101542397 [BCL2L1]
* BCL2L1/101542397 [BCL2L1] -/- BAX
* BAX -> 101538879 [CYC] group
* PRKN -/- BAX
* TUBAL3 group (TUBAL3, TUBA3E, TUBA8, TUBA4A, TUBA1C, TUBA1B, 101548554 [TUBA], 101548571 [TUBA], 101550396 [TUBA], 101552730 [TUBA], 105942847 [TUBA]) --- TUBB2B group (TUBB2B, TUBB6, TUBB1, TUBB3, TUBB4A, TUBB4B, 101541131 [TUBB], 101551364 [TUBB])
* Reactive oxygen species -| KEAP1; TXN2/TXN
* TXN2/TXN -| the complex of DAXX + MAP3K5
* the complex of DAXX + MAP3K5 -> MAPK10/MAPK8/MAPK9
* KEAP1 -| NFE2L2
* NFE2L2 => TXN2/TXN
* DAXX -/- PARK7; TP53
* PARK7 -/- the complex of DAXX + MAP3K5; NFE2L2; TP53
* TP53 => DUSP1

Genes
* SDHA (101551181): succinate dehydrogenase [ubiquinone] flavoprotein subunit, mitochondrial [K00234; EC 1.3.5.1]
* SDHB (101554907): succinate dehydrogenase [ubiquinone] iron-sulfur subunit, mitochondrial [K00235; EC 1.3.5.1]
* SDHC (101554761): succinate dehydrogenase cytochrome b560 subunit, mitochondrial [K00236]
* SDHD (101538333): succinate dehydrogenase [ubiquinone] cytochrome b small subunit, mitochondrial isoform X1 [K00237]
* MAOB (101550000): amine oxidase [flavin-containing] B [K00274; EC 1.4.3.4]
* MAOA (101550251): amine oxidase [flavin-containing] A [K00274; EC 1.4.3.4]
* 101555430: cytochrome b-c1 complex subunit Rieske, mitochondrial [K00411; EC 7.1.1.8]
* 101555423: cytochrome c1, heme protein, mitochondrial [K00413]
* 101548951: cytochrome b-c1 complex subunit 1, mitochondrial [K00414]
* 101544373: LOW QUALITY PROTEIN: cytochrome b-c1 complex subunit 2, mitochondrial-like [K00415]
* 101545563: cytochrome b-c1 complex subunit 2, mitochondrial [K00415]
* 101545363: cytochrome b-c1 complex subunit 6, mitochondrial [K00416]
* 101558821: cytochrome b-c1 complex subunit 7 [K00417]
* 101540389: cytochrome b-c1 complex subunit 8 [K00418]
* 101553451: cytochrome b-c1 complex subunit 9 [K00419]
* 101539972: cytochrome b-c1 complex subunit 10 [K00420]
* TH (101541321): tyrosine 3-monooxygenase [K00501; EC 1.14.16.2]
* PLCG1 (101545860): 1-phosphatidylinositol 4,5-bisphosphate phosphodiesterase gamma-1 isoform X2 [K01116; EC 3.1.4.11]
* APAF1 (101537432): apoptotic protease-activating factor 1 [K02084]
* ATP5PB (101553732): ATP synthase F(0) complex subunit B1, mitochondrial [K02127]
* ATP5MC3 (101540173): ATP synthase F(0) complex subunit C3, mitochondrial [K02128]
* 101546618: LOW QUALITY PROTEIN: ATP synthase F(0) complex subunit C2, mitochondrial-like [K02128]
* ATP5MC2 (101547279): ATP synthase F(0) complex subunit C2, mitochondrial [K02128]
* ATP5MC1 (101552989): ATP synthase F(0) complex subunit C1, mitochondrial [K02128]
* ATP5PF (101543863): ATP synthase-coupling factor 6, mitochondrial [K02131]
* 101538160: LOW QUALITY PROTEIN: ATP synthase subunit alpha, mitochondrial-like [K02132]
* ATP5F1A (101539577): ATP synthase subunit alpha, mitochondrial isoform X1 [K02132]
* 101544645: LOW QUALITY PROTEIN: ATP synthase subunit alpha, mitochondrial-like [K02132]
* ATP5F1B (101550289): ATP synthase subunit beta, mitochondrial [K02133; EC 7.1.2.2]
* ATP5F1D (101538919): ATP synthase subunit delta, mitochondrial [K02134]
* ATP5F1C (101554727): ATP synthase subunit gamma, mitochondrial isoform X1 [K02136]
* 101543369: ATP synthase subunit O, mitochondrial-like [K02137]
* ATP5PO (101557303): ATP synthase subunit O, mitochondrial [K02137]
* ATP5PD (101544721): ATP synthase subunit d, mitochondrial isoform X1 [K02138]
* BAX (101540951): apoptosis regulator BAX isoform X1 [K02159]
* CALM2 (101541555): calmodulin [K02183]
* 101543973: calmodulin-like [K02183]
* CALML5 (101545302): calmodulin-like protein 5 [K02183]
* CALML4 (101546941): calmodulin-like protein 4 [K02183]
* CALML3 (101552535): calmodulin-like protein 3 [K02183]
* CALM1 (101554401): calmodulin isoform X1 [K02183]
* CALM3 (101559307): calmodulin [K02183]
* CASP3 (101539340): caspase-3 [K02187; EC 3.4.22.56]
* 101537037: cytochrome c oxidase subunit 4 isoform 2, mitochondrial [K02263]
* 101546155: uncharacterized protein LOC101546155 [K02263]
* 101551395: cytochrome c oxidase subunit 5A, mitochondrial [K02264]
* 101540298: cytochrome c oxidase subunit 5B, mitochondrial [K02265]
* 101543393: cytochrome c oxidase subunit 6A1, mitochondrial [K02266]
* 101551148: cytochrome c oxidase subunit 6A2, mitochondrial [K02266]
* 101543526: cytochrome c oxidase subunit 6B1 [K02267]
* 101556738: cytochrome c oxidase subunit 6B2 [K02267]
* 101541919: cytochrome c oxidase subunit 7A1, mitochondrial [K02270]
* 101551390: cytochrome c oxidase subunit 7A2, mitochondrial [K02270]
* 101555790: LOW QUALITY PROTEIN: uncharacterized protein LOC101555790 [K02270]
* 101551046: cytochrome c oxidase subunit 7B, mitochondrial [K02271]
* DAXX (101539892): death domain-associated protein 6 [K02308]
* PSMA1 (101554859): proteasome subunit alpha type-1 [K02725; EC 3.4.25.1]
* PSMA2 (101553626): proteasome subunit alpha type-2 [K02726; EC 3.4.25.1]
* PSMA3 (101547823): proteasome subunit alpha type-3 isoform X1 [K02727; EC 3.4.25.1]
* 101552218: proteasome subunit alpha type-3 [K02727; EC 3.4.25.1]
* PSMA4 (101549909): proteasome subunit alpha type-4 isoform X1 [K02728; EC 3.4.25.1]
* PSMA5 (101543171): proteasome subunit alpha type-5 [K02729; EC 3.4.25.1]
* PSMA6 (101545231): proteasome subunit alpha type-6 [K02730; EC 3.4.25.1]
* PSMA8 (101546882): proteasome subunit alpha type-7-like [K02731; EC 3.4.25.1]
* PSMA7 (101550463): proteasome subunit alpha type-7 [K02731; EC 3.4.25.1]
* PSMB1 (101548698): proteasome subunit beta type-1 [K02732; EC 3.4.25.1]
* PSMB2 (101559157): proteasome subunit beta type-2 [K02734; EC 3.4.25.1]
* PSMB3 (101559049): proteasome subunit beta type-3 [K02735; EC 3.4.25.1]
* PSMB4 (101557828): proteasome subunit beta type-4 [K02736; EC 3.4.25.1]
* PSMB5 (101549106): proteasome subunit beta type-5 [K02737; EC 3.4.25.1]
* PSMB6 (101550223): proteasome subunit beta type-6 [K02738; EC 3.4.25.1]
* PSMB7 (101548680): proteasome subunit beta type-7 [K02739; EC 3.4.25.1]
* 101556230: LOW QUALITY PROTEIN: proteasome subunit beta type-7-like [K02739; EC 3.4.25.1]
* UBC (101536941): polyubiquitin-C [K02927]
* UBA52 (101539364): ubiquitin-60S ribosomal protein L40 [K02927]
* RPS27A (101538261): ubiquitin-40S ribosomal protein S27a [K02977]
* 101552443: ubiquitin-like [K02977]
* 101558944: ubiquitin-40S ribosomal protein S27a-like [K02977]
* PSMD2 (101547474): 26S proteasome regulatory subunit N1 [K03028]
* 101543824: 26S proteasome regulatory subunit N10 [K03029]
* PSMD4 (101556293): 26S proteasome regulatory subunit N10 [K03029]
* PSMD14 (101557432): 26S proteasome non-ATPase regulatory subunit 14 [K03030]
* PSMD8 (101548623): 26S proteasome regulatory subunit N12 [K03031]
* PSMD1 (101547328): 26S proteasome regulatory subunit N2 [K03032]
* PSMD3 (101542042): 26S proteasome regulatory subunit N3 [K03033]
* 105943520: 26S proteasome regulatory subunit N3 [K03033]
* PSMD12 (101543777): 26S proteasome regulatory subunit N5 [K03035]
* PSMD11 (101543649): 26S proteasome regulatory subunit N6 [K03036]
* PSMD6 (101554952): 26S proteasome regulatory subunit N7 [K03037]
* PSMD7 (101544046): 26S proteasome regulatory subunit N8 [K03038]
* PSMD13 (101551006): 26S proteasome regulatory subunit N9 [K03039]
* PSMC2 (101543084): 26S proteasome regulatory subunit T1 [K03061]
* PSMC1 (101553691): 26S proteasome regulatory subunit T2 [K03062]
* PSMC4 (101537420): 26S proteasome regulatory subunit T3 [K03063]
* 101550826: 26S proteasome regulatory subunit T3 [K03063]
* PSMC6 (101538687): 26S proteasome regulatory subunit T4 [K03064]
* PSMC3 (101549230): 26S proteasome regulatory subunit T5 [K03065]
* PSMC5 (101554162): 26S proteasome regulatory subunit T6 [K03066]
* 101559116: 26S proteasome regulatory subunit T6 [K03066]
* UBA1 (101556988): ubiquitin-like modifier-activating enzyme 1 [K03178; EC 6.2.1.45]
* EIF2S1 (101552557): eukaryotic translation initiation factor 2 subunit 1 [K03237]
* 101555179: eukaryotic translation initiation factor 2 subunit 1-like [K03237]
* TXN2 (101537469): thioredoxin [K03671]
* TXN (101547270): thioredoxin [K03671]
* NDUFS1 (101550285): NADH-ubiquinone oxidoreductase 75 kDa subunit, mitochondrial isoform X1 [K03934; EC 7.1.1.2]
* NDUFS2 (101558708): NADH dehydrogenase [ubiquinone] iron-sulfur protein 2, mitochondrial [K03935; EC 7.1.1.2]
* NDUFS3 (101550024): NADH dehydrogenase [ubiquinone] iron-sulfur protein 3, mitochondrial [K03936; EC 7.1.1.2]
* NDUFS4 (101552276): NADH dehydrogenase [ubiquinone] iron-sulfur protein 4, mitochondrial [K03937]
* NDUFS5 (101551320): NADH dehydrogenase [ubiquinone] iron-sulfur protein 5 [K03938]
* NDUFS6 (101540006): NADH dehydrogenase [ubiquinone] iron-sulfur protein 6, mitochondrial [K03939]
* 101541168: NADH dehydrogenase [ubiquinone] iron-sulfur protein 6, mitochondrial-like [K03939]
* NDUFS7 (101559074): NADH dehydrogenase [ubiquinone] iron-sulfur protein 7, mitochondrial [K03940; EC 7.1.1.2]
* NDUFS8 (101553637): NADH dehydrogenase [ubiquinone] iron-sulfur protein 8, mitochondrial [K03941; EC 7.1.1.2]
* NDUFV1 (101552131): NADH dehydrogenase [ubiquinone] flavoprotein 1, mitochondrial isoform X1 [K03942; EC 7.1.1.2]
* NDUFV2 (101558520): NADH dehydrogenase [ubiquinone] flavoprotein 2, mitochondrial [K03943; EC 7.1.1.2]
* NDUFV3 (101540968): NADH dehydrogenase (ubiquinone) flavoprotein 3 [K03944]
* NDUFA2 (101551755): NADH dehydrogenase [ubiquinone] 1 alpha subcomplex subunit 2 [K03946]
* NDUFA3 (101543334): NADH dehydrogenase [ubiquinone] 1 alpha subcomplex subunit 3 [K03947]
* COXFA4 (101544921): cytochrome c oxidase subunit NDUFA4 [K03948]
* NDUFA5 (101545904): NADH dehydrogenase [ubiquinone] 1 alpha subcomplex subunit 5 isoform X1 [K03949]
* 101554385: NADH dehydrogenase [ubiquinone] 1 alpha subcomplex subunit 5-like isoform X1 [K03949]
* NDUFA6 (101546024): NADH dehydrogenase [ubiquinone] 1 alpha subcomplex subunit 6 [K03950]
* 105943548: NADH dehydrogenase [ubiquinone] 1 alpha subcomplex subunit 6-like [K03950]
* NDUFA7 (101553539): LOW QUALITY PROTEIN: NADH dehydrogenase [ubiquinone] 1 alpha subcomplex subunit 7 [K03951]
* NDUFA8 (101550865): NADH dehydrogenase [ubiquinone] 1 alpha subcomplex subunit 8 [K03952]
* NDUFA9 (101542674): NADH dehydrogenase [ubiquinone] 1 alpha subcomplex subunit 9, mitochondrial [K03953]
* NDUFA10 (101544570): NADH dehydrogenase [ubiquinone] 1 alpha subcomplex subunit 10, mitochondrial [K03954]
* NDUFAB1 (101552611): acyl carrier protein, mitochondrial [K03955]
* NDUFA11 (101547468): NADH dehydrogenase [ubiquinone] 1 alpha subcomplex subunit 11-like [K03956]
* NDUFA11 (101549676): NADH dehydrogenase [ubiquinone] 1 alpha subcomplex subunit 11 [K03956]
* NDUFB1 (101548133): NADH dehydrogenase [ubiquinone] 1 beta subcomplex subunit 1 [K03957]
* NDUFB2 (101550944): NADH dehydrogenase [ubiquinone] 1 beta subcomplex subunit 2, mitochondrial [K03958]
* NDUFB3 (101542801): NADH dehydrogenase [ubiquinone] 1 beta subcomplex subunit 3 [K03959]
* NDUFB4 (101558498): NADH dehydrogenase [ubiquinone] 1 beta subcomplex subunit 4 [K03960]
* 101537479: LOW QUALITY PROTEIN: NADH dehydrogenase [ubiquinone] 1 beta subcomplex subunit 5, mitochondrial-like [K03961]
* NDUFB5 (101550923): NADH dehydrogenase [ubiquinone] 1 beta subcomplex subunit 5, mitochondrial [K03961]
* NDUFB6 (101542269): NADH dehydrogenase [ubiquinone] 1 beta subcomplex subunit 6 isoform X1 [K03962]
* NDUFB7 (101542877): NADH dehydrogenase [ubiquinone] 1 beta subcomplex subunit 7 [K03963]
* NDUFB8 (101544724): NADH dehydrogenase [ubiquinone] 1 beta subcomplex subunit 8, mitochondrial [K03964]
* NDUFB9 (101556879): NADH dehydrogenase [ubiquinone] 1 beta subcomplex subunit 9 [K03965]
* NDUFB10 (101544144): NADH dehydrogenase [ubiquinone] 1 beta subcomplex subunit 10 [K03966]
* NDUFC1 (101552172): NADH dehydrogenase [ubiquinone] 1 subunit C1, mitochondrial [K03967]
* NDUFC2 (101538589): NADH dehydrogenase [ubiquinone] 1 subunit C2 [K03968]
* DRD1 (101552377): D(1A) dopamine receptor [K04144]
* DRD2 (101540459): dopamine receptor D2 [K04145]
* GPR37 (101547312): prosaposin receptor [K04243]
* ADORA2A (101541696): adenosine receptor A2a [K04266]
* PRKACB (101539926): cAMP-dependent protein kinase catalytic subunit beta isoform X1 [K04345; EC 2.7.11.11]
* 101546696: protein kinase A [K04345; EC 2.7.11.11]
* 101554719: protein kinase A [K04345; EC 2.7.11.11]
* PRKACA (101555578): cAMP-dependent protein kinase catalytic subunit alpha isoform X1 [K04345; EC 2.7.11.11]
* ATF4 (101539159): cyclic AMP-dependent transcription factor ATF-4 [K04374]
* MAPT (101559083): microtubule-associated protein tau isoform X1 [K04380]
* CASP9 (101537803): caspase-9 [K04399; EC 3.4.22.62]
* MAP3K5 (101547499): mitogen-activated protein kinase kinase kinase 5 [K04426; EC 2.7.11.25]
* MAPK10 (101538553): mitogen-activated protein kinase 10 isoform X1 [K04440; EC 2.7.11.24]
* MAPK8 (101556063): mitogen-activated protein kinase 8 isoform X1 [K04440; EC 2.7.11.24]
* MAPK9 (101556557): mitogen-activated protein kinase 9 isoform X1 [K04440; EC 2.7.11.24]
* TP53 (101558045): cellular tumor antigen p53 isoform X1 [K04451]
* DDIT3 (101555958): DNA damage-inducible transcript 3 protein [K04452]
* CAMK2G (101542258): calcium/calmodulin-dependent protein kinase type II subunit gamma [K04515; EC 2.7.11.17]
* CAMK2A (101545625): calcium/calmodulin-dependent protein kinase type II subunit alpha isoform X1 [K04515; EC 2.7.11.17]
* CAMK2B (101549665): calcium/calmodulin-dependent protein kinase type II subunit beta isoform X1 [K04515; EC 2.7.11.17]
* CAMK2D (101549827): calcium/calmodulin-dependent protein kinase type II subunit delta isoform X1 [K04515; EC 2.7.11.17]
* 101545647: ubiquitin-conjugating enzyme E2 L3-like [K04552; EC 2.3.2.23]
* UBE2L6 (101552138): ubiquitin/ISG15-conjugating enzyme E2 L6 [K04553; EC 2.3.2.23]
* UBE2J2 (101552087): ubiquitin-conjugating enzyme E2 J2 [K04554; EC 2.3.2.23]
* UBE2G2 (101539485): ubiquitin-conjugating enzyme E2 G2 [K04555; EC 2.3.2.23]
* PRKN (101557307): E3 ubiquitin-protein ligase parkin [K04556; EC 2.3.2.31]
* SEPTIN5 (101553337): septin-5 [K04557]
* SNCAIP (101544350): synphilin-1 [K04558]
* SOD1 (101540260): superoxide dismutase [Cu-Zn] [K04565; EC 1.15.1.1]
* 101542397: Bcl-2-like 1 (apoptosis regulator Bcl-X) [K04570]
* BCL2L1 (101558524): bcl-2-like protein 1 isoform X1 [K04570]
* GNAI2 (101538556): guanine nucleotide-binding protein G(i) subunit alpha-2 [K04630]
* GNAI3 (101544375): guanine nucleotide-binding protein G(k) subunit alpha [K04630]
* 101545200: guanine nucleotide-binding protein G(i) subunit alpha-like [K04630]
* GNAI1 (101545636): guanine nucleotide-binding protein G(i) subunit alpha-1 [K04630]
* 101539470: guanine nucleotide-binding protein G(s) subunit alpha isoform X1 [K04632]
* GNAL (101538288): guanine nucleotide-binding protein G(olf) subunit alpha [K04633]
* ITPR1 (101556467): inositol 1,4,5-trisphosphate receptor type 1 isoform X1 [K04958]
* ITPR2 (101556630): inositol 1,4,5-trisphosphate receptor type 2 [K04959]
* ITPR3 (101555935): inositol 1,4,5-trisphosphate receptor type 3 [K04960]
* RYR3 (101544164): ryanodine receptor 3 isoform X1 [K04963]
* SLC6A3 (101548982): solute carrier family 6 (neurotransmitter transporter, dopamine) member 3 [K05036]
* UCHL1 (101555197): ubiquitin carboxyl-terminal hydrolase isozyme L1 [K05611; EC 3.4.19.12]
* NFE2L2 (101542637): nuclear factor erythroid 2-related factor 2 isoform X1 [K05638]
* PARK7 (101546456): protein deglycase DJ-1 [K05687; EC 3.5.1.124]
* PINK1 (101547033): serine/threonine-protein kinase PINK1, mitochondrial [K05688; EC 2.7.11.1]
* VDAC1 (101557440): voltage-dependent anion-selective channel protein 1 [K05862]
* SLC25A4 (101538265): ADP/ATP translocase 1 [K05863]
* SLC25A6 (101543714): solute carrier family 25 (mitochondrial adenine nucleotide translocator), member 4/5/6/31 [K05863]
* SLC25A5 (101553449): ADP/ATP translocase 2 [K05863]
* SLC25A31 (101554026): ADP/ATP translocase 4 [K05863]
* MFN2 (101551291): mitofusin-2 [K06030; EC 3.6.5.-]
* ADRM1 (101540957): 26S proteasome regulatory subunit N13 [K06691]
* PSMD9 (101555120): 26S proteasome regulatory subunit N4 [K06693]
* TUBAL3 (101544771): tubulin alpha chain-like 3 [K07374]
* 101548554: tubulin alpha-8 chain-like [K07374]
* 101548571: tubulin alpha-3 chain-like [K07374]
* TUBA3E (101548830): tubulin alpha-3E chain isoform X2 [K07374]
* 101550396: tubulin alpha-1A chain-like [K07374]
* TUBA8 (101551513): tubulin alpha-8 chain [K07374]
* TUBA4A (101551689): tubulin alpha-4A chain [K07374]
* 101552730: tubulin alpha-1C chain-like [K07374]
* TUBA1C (101554508): tubulin alpha-1C chain [K07374]
* TUBA1B (101554774): tubulin alpha-1B chain isoform X2 [K07374]
* 105942847: LOW QUALITY PROTEIN: uncharacterized protein LOC105942847 [K07374]
* TUBB2B (101537945): tubulin beta-2B chain isoform X1 [K07375]
* TUBB6 (101538830): tubulin beta-6 chain [K07375]
* 101541131: tubulin beta chain-like isoform X1 [K07375]
* TUBB1 (101546764): tubulin beta-1 chain [K07375]
* TUBB3 (101547010): tubulin beta-3 chain isoform X3 [K07375]
* TUBB4A (101547729): tubulin beta-4A chain isoform X2 [K07375]
* TUBB4B (101548768): tubulin beta chain isoform X1 [K07375]
* 101551364: tubulin beta chain [K07375]
* ADCY5 (101551819): adenylate cyclase type 5 [K08045; EC 4.6.1.1]
* SLC18A2 (101542593): MFS transporter, DHA1 family, solute carrier family 18 (vesicular amine transporter), member A1/2 [K08155]
* SLC18A1 (101555547): MFS transporter, DHA1 family, solute carrier family 18 (vesicular amine transporter), member A1/2 [K08155]
* HTRA2 (101537740): serine protease HTRA2, mitochondrial [K08669; EC 3.4.21.108]
* 101538879: cytochrome c [K08738]
* 101543860: cytochrome c [K08738]
* 101549686: cytochrome c [K08738]
* 101558408: cytochrome c [K08738]
* LRRK2 (101546557): leucine-rich repeat serine/threonine-protein kinase 2 [K08844; EC 2.7.11.1]
* ERN1 (101546144): serine/threonine-protein kinase/endoribonuclease IRE1 [K08852; EC 2.7.11.1, 3.1.26.-]
* EIF2AK3 (101552290): eukaryotic translation initiation factor 2-alpha kinase 3 [K08860; EC 2.7.11.1]
* XBP1 (101550010): LOW QUALITY PROTEIN: X-box-binding protein 1 [K09027]
* ATF6 (101552652): cyclic AMP-dependent transcription factor ATF-6 alpha [K09054]
* TRAP1 (101552261): TNF receptor-associated protein 1 [K09488]
* HSPA5 (101546566): 78 kDa glucose-regulated protein [K09490; EC 5.6.1.10]
* PPIF (101538826): peptidyl-prolyl cis-trans isomerase F, mitochondrial [K09565; EC 5.2.1.8]
* KIF5C (101539289): kinesin heavy chain isoform 5C [K10396; EC 5.6.1.3]
* KIF5B (101552000): kinesin-1 heavy chain isoform X2 [K10396; EC 5.6.1.3]
* KIF5A (101556227): kinesin heavy chain isoform 5A [K10396; EC 5.6.1.3]
* KLC3 (101539328): kinesin light chain 3 [K10407]
* KLC1 (101541325): kinesin light chain 1 [K10407]
* KLC4 (101545134): kinesin light chain 4 isoform X1 [K10407]
* KLC2 (101547360): kinesin light chain 2 [K10407]
* KEAP1 (101540674): kelch-like ECH-associated protein 1 [K10456]
* UBE2G1 (101553409): ubiquitin-conjugating enzyme E2 G1 [K10575; EC 2.3.2.23]
* UBE2J1 (101544505): ubiquitin-conjugating enzyme E2 J1 [K10578; EC 2.3.2.23]
* UBA7 (101557276): LOW QUALITY PROTEIN: ubiquitin-like modifier-activating enzyme 7 [K10698; EC 6.2.1.45]
* NDUFB11 (101546564): NADH dehydrogenase [ubiquinone] 1 beta subcomplex subunit 11, mitochondrial [K11351]
* NDUFA12 (101546611): NADH dehydrogenase [ubiquinone] 1 alpha subcomplex subunit 12 [K11352]
* NDUFA13 (101558634): LOW QUALITY PROTEIN: NADH dehydrogenase [ubiquinone] 1 alpha subcomplex subunit 13 [K11353]
* SLC39A3 (101543233): solute carrier family 39 (zinc transporter), member 1/2/3 [K14709]
* SLC39A1 (101548875): solute carrier family 39 (zinc transporter), member 1/2/3 [K14709]
* SLC39A2 (101557974): solute carrier family 39 (zinc transporter), member 1/2/3 [K14709]
* 101558245: solute carrier family 39 (zinc transporter), member 1/2/3 [K14709]
* SLC39A4 (101552495): solute carrier family 39 (zinc transporter), member 4 [K14710]
* SLC39A5 (101549335): solute carrier family 39 (zinc transporter), member 5 [K14711]
* SLC39A6 (101557693): solute carrier family 39 (zinc transporter), member 6 [K14712]
* SLC39A7 (101542436): solute carrier family 39 (zinc transporter), member 7 [K14713]
* SLC39A8 (101549314): solute carrier family 39 (zinc transporter), member 8 [K14714]
* SLC39A9 (101548327): solute carrier family 39 (zinc transporter), member 9 [K14715]
* SLC39A10 (101556307): solute carrier family 39 (zinc transporter), member 10 [K14716]
* SLC39A11 (101543940): solute carrier family 39 (zinc transporter), member 11 [K14717]
* 101557500: solute carrier family 39 (zinc transporter), member 11 [K14717]
* SLC39A13 (101548794): solute carrier family 39 (zinc transporter), member 13 [K14719]
* SLC39A14 (101551927): solute carrier family 39 (zinc transporter), member 14 [K14720]
* VDAC2 (101553627): voltage-dependent anion-selective channel protein 2 isoform X1 [K15040]
* VDAC3 (101539505): voltage-dependent anion-selective channel protein 3 isoform X1 [K15041]
* MCU (101544899): calcium uniporter protein, mitochondrial [K20858]
* DUSP1 (101553959): dual specificity protein phosphatase 1 [K21278; EC 3.1.3.16, 3.1.3.48]
* MFN1 (101556326): mitofusin 1 [K21356; EC 3.6.5.-]
* SLC11A2 (101558828): natural resistance-associated macrophage protein 2 [K21398]
